Limonene and pinene degradation in Elizabethkingia occulta
Subsystem of 1867263.3 (emmamglass/ProbioticsAndWomensHealth), a genome-scale metabolic model of Elizabethkingia occulta. It holds 9 reactions and 9 genes.
The model file names no subsystems; reactions are grouped by the subsystem or pathway that their identifiers have in BiGG, VMH, KEGG or MetaCyc, so a group may be only a fragment of its pathway.
Identifiers like elb:VO54_00618 are KEGG genes, often of other species, which seem to stand in for this genome's matching genes.

1. Perillyl-alcohol:NAD+ oxidoreductase, EC 1.1.1.144
   Perillyl alcohol + NAD <-> Perillaldehyde + NADH + H+  (cytosol)
   Genes: ag:AAC25032

2. Aldehyde:NAD+ oxidoreductase, EC 1.2.1.3
   H2O + NAD + Perillaldehyde <-> Perillic acid + NADH + 2 H+  (cytosol)
   Genes: elb:VO54_00618

3. limonene,NADPH:oxygen oxidoreductase, EC 1.14.13.107
   (+)-Limonene + NADPH + O2 + H+ -> Limonene oxide + H2O + NADP  (cytosol)
   Genes: sacg:FDZ84_00685 or spha:D3Y57_19625 or src:M271_44285

4. (S)-limonene,NADH:oxygen oxidoreductase, EC 1.14.13.107
   NADH + O2 + H+ + Limonene -> (4S)-Limonene-1,2-epoxide + H2O + NAD  (cytosol)
   Genes: sacg:FDZ84_00685 or spha:D3Y57_19625 or src:M271_44285

5. Limonene 1,2-Monooxygenase, EC 1.14.13.107
   NADH + O2 + H+ + (+)-Limonene -> H2O + NAD + Limonene oxide  (cytosol)
   Genes: sacg:FDZ84_00685 or spha:D3Y57_19625 or src:M271_44285

6. (S)-limonene,NADPH:oxygen oxidoreductase, EC 1.14.13.107
   NADPH + O2 + H+ + Limonene -> H2O + NADP + (4S)-Limonene-1,2-epoxide  (cytosol)
   Genes: sacg:FDZ84_00685 or spha:D3Y57_19625 or src:M271_44285

7. 4-isopropenyl-7-methyloxepan-2-one lactonohydrolase, EC 3.1.1.83
   (4S,7R)-4-Isopropenyl-7-methyl-2-oxo-oxepanone + H2O -> (3S)-6-Hydroxy-3-isopropenyl-heptanoate + H+  (cytosol)
   Genes: ngl:RG1141_PA10900 or deq:XM25_11830

8. cis-2-Methyl-5-isopropylhexa-2,5-dienoyl-CoA hydro-lyase, EC 4.2.1.17
   cis-2-Methyl-5-isopropylhexa-2,5-dienoyl-CoA + H2O <-> 3-Hydroxy-2,6-dimethyl-5-methylene-heptanoyl-CoA  (cytosol)
   Genes: anx:ACH33_09500 or ngv:CDO52_07320

9. trans-2-Methyl-5-isopropylhexa-2,5-dienoyl-CoA hydro-lyase, EC 4.2.1.17
   trans-2-Methyl-5-isopropylhexa-2,5-dienoyl-CoA + H2O <-> 3-Hydroxy-2,6-dimethyl-5-methylene-heptanoyl-CoA  (cytosol)
   Genes: anx:ACH33_09500 or ngv:CDO52_07320